One subsystem of 16bestgem Scytosiphon promiscuus MALE, a genome-scale metabolic model of Scytosiphon promiscuus: 3 reactions and 9 genes.

reaction | equation | compartment | EC | gene rule | PMID
L-Aspartate-4-semialdehyde:NADP+ oxidoreductase (phosphorylating) | L-aspartate 4-semialdehyde + phosphate + NADP+ ⇌ L-aspartyl-4-phosphate + NADPH + H+ | cytosol | - | S_promiscuus_M_contig2_5212_1 | -
ATP:L-aspartate 4-phosphotransferase | L-aspartate + ATP → L-aspartyl-4-phosphate + ADP | cytosol | - | (S_promiscuus_M_contig1_202_1) or (S_promiscuus_M_contig5_14997_1) or (S_promiscuus_M_contig10_738_1) or (S_promiscuus_M_contig10_1132_1 and S_promiscuus_M_contig2_4943_1) | -
L-Aspartate-4-semialdehyde hydro-lyase (adding pyruvate and | pyruvate + L-aspartate 4-semialdehyde → (2S,4S)-4-hydroxy-2,3,4,5-tetrahydrodipicolinate + H2O + H+ | cytosol | - | (S_promiscuus_M_contig23_6825_1) or (S_promiscuus_M_contig14_2751_1) or (S_promiscuus_M_contig56_15651_1) | -

Genes: S_promiscuus_M_contig2_5212_1, S_promiscuus_M_contig1_202_1, S_promiscuus_M_contig5_14997_1, S_promiscuus_M_contig10_738_1, S_promiscuus_M_contig10_1132_1, S_promiscuus_M_contig2_4943_1, S_promiscuus_M_contig23_6825_1, S_promiscuus_M_contig14_2751_1, S_promiscuus_M_contig56_15651_1

Subsystem: dipicolinate biosynthesis